Pyridoxine 5'-phosphate biosynthesis in Pseudonocardia bannensis

Class: Cofactor biosynthesis. Proteins placed by automatic annotation (unreviewed entries).

Sub-pathway: pyridoxine 5'-phosphate from D-erythrose 4-phosphate
Step 3 of 5: phosphoserine transaminase (EC 2.6.1.52). Genes: serC (HF519_29135, A0A848DTK4)
  4-(phosphooxy)-L-threonine + 2-oxoglutarate = (R)-3-hydroxy-2-oxo-4-phosphooxybutanoate + L-glutamate [RHEA:16573]
  O-phospho-L-serine + 2-oxoglutarate = 3-phosphooxypyruvate + L-glutamate [RHEA:14329]
